# Protein modification > phosphorylation > protein kinase (Haspin)

Organism: Medicago truncatula
Source: MapMan bin assignment (PLAZA 5.0)

Genes assigned to this bin (1):
- Medtr7g111610

Identifier: 18.4.11
Parent bin: Protein modification > phosphorylation
